Pyridoxal 5'-phosphate salvage in Croceibacterium soli

Class: Cofactor metabolism. Proteins placed by automatic annotation (unreviewed entries).

Sub-pathway: pyridoxal 5'-phosphate from pyridoxine 5'-phosphate
Step 1 of 1: pyridoxal 5'-phosphate synthase (EC 1.4.3.5). Genes: pdxH (GRI75_00600, A0A6I4UMA1)
  pyridoxine 5'-phosphate + O2 = pyridoxal 5'-phosphate + H2O2 [RHEA:15149]
  pyridoxamine 5'-phosphate + O2 + H2O = pyridoxal 5'-phosphate + H2O2 + NH4(+) [RHEA:15817]
